One subsystem of EMBL GEMs Pseudophaeobacter leonis 306, a genome-scale metabolic model of Pseudophaeobacter leonis 306: 6 reactions and 6 genes.
The model file names no subsystems; reactions are grouped by the subsystem or pathway that their identifiers have in BiGG, VMH, KEGG or MetaCyc, so a group may be only a fragment of its pathway.

1. Fatty acid  CoA ligase  hexadecanoate, EC 6.2.1.3
   ATP + CoA + Hexadecanoate (n-C16:0) → AMP + Palmitoyl-CoA (n-C16:0CoA) + Diphosphate  (cytosol)
   Genes: WP_083098284.1 or WP_083099553.1 or WP_083100498.1 or WP_083100670.1 or WP_083100732.1 or WP_083101368.1

2. Fatty acid  CoA ligase  hexadecenoate
   ATP + CoA + Hexadecenoate (n-C16:1) → AMP + Hexadecenoyl-CoA (n-C16:1CoA) + Diphosphate  (cytosol)
   Genes: WP_083099553.1 or WP_083100498.1 or WP_083100670.1

3. Fatty acid  CoA ligase  octadecanoate, EC 6.2.1.3
   ATP + CoA + Octadecanoate (n-C18:0) → AMP + Diphosphate + Stearoyl-CoA (n-C18:0CoA)  (cytosol)
   Genes: WP_083100498.1

4. Fatty acid  CoA ligase  octadecenoate
   ATP + CoA + Octadecenoate (n-C18:1) → AMP + Octadecenoyl-CoA (n-C18:1CoA) + Diphosphate  (cytosol)
   Genes: WP_083099553.1 or WP_083100498.1 or WP_083100670.1

5. Fatty-acid--CoA ligase
   ATP + CoA + Arachidic acid → AMP + Diphosphate + Arachidyl coenzyme A  (cytosol)
   Genes: WP_083100498.1

6. Fatty-acid--CoA ligase (octanoate), EC 6.2.1.3
   ATP + CoA + Octanoate (n-C8:0) → AMP + Octanoyl-CoA (n-C8:0CoA) + Diphosphate  (cytosol)
   Genes: WP_083100498.1

Subsystem: Fatty acid activation